Organism: Amborella trichopoda
Source: MapMan bin assignment (PLAZA 5.0)

Genes assigned to this bin (2):
- ATR0584G023
- ATR0661G190

MapMan bin: Carbohydrate metabolism > plastidial glycolysis > fructose-1,6-bisphosphate aldolase
Identifier: 3.12.2
Parent bin: Carbohydrate metabolism > plastidial glycolysis
